MapMan bin: Photosynthesis > photophosphorylation > photosystem II > assembly > assembly factor (LTO1)
Species: Solanum lycopersicum
Database: MapMan bin assignment (MapMan store resource 539)
Identifier: 1.1.1.3.16
Parent bin: Photosynthesis > photophosphorylation > photosystem II > assembly

Genes assigned to this bin (1):
- VKOR (vitamin K epoxide reductase)
